Glycolysis / Gluconeogenesis in Caedibacter varicaedens
Subsystem of EMBL GEMs Caedibacter varicaedens, a genome-scale metabolic model of Caedibacter varicaedens. It holds 13 reactions and 12 genes.
The model file names no subsystems; reactions are grouped by the subsystem or pathway that their identifiers have in BiGG, VMH, KEGG or MetaCyc, so a group may be only a fragment of its pathway.

1. Enolase (ENO), EC 4.2.1.11
   D-Glycerate 2-phosphate <=> H2O + Phosphoenolpyruvate  (cytosol)
   Genes: WP_062138988.1

2. Pyruvate kinase (PYK), EC 2.7.1.40
   ADP + H+ + Phosphoenolpyruvate => ATP + Pyruvate  (cytosol)
   Genes: WP_062139022.1 or WP_062140709.1

3. Hexokinase (D-glucose:ATP) (HEX1), EC 2.7.1.2
   ATP + D-Glucose => ADP + D-Glucose 6-phosphate + H+  (cytosol)

4. Glucose-6-phosphate isomerase (PGI), EC 5.3.1.9
   D-Glucose 6-phosphate <=> D-Fructose 6-phosphate  (cytosol)
   Genes: WP_062140466.1

5. Phosphofructokinase (PFK), EC 2.7.1.11
   ATP + D-Fructose 6-phosphate => ADP + D-Fructose 1,6-bisphosphate + H+  (cytosol)
   Genes: WP_062140110.1

6. Fructose-bisphosphate aldolase (FBA), EC 4.1.2.13
   D-Fructose 1,6-bisphosphate <=> Dihydroxyacetone phosphate + Glyceraldehyde 3-phosphate  (cytosol)
   Genes: WP_062140930.1

7. Triose-phosphate isomerase (TPI), EC 5.3.1.1
   Dihydroxyacetone phosphate <=> Glyceraldehyde 3-phosphate  (cytosol)
   Genes: WP_062140006.1 or WP_062140776.1

8. Glyceraldehyde-3-phosphate dehydrogenase (GAPD), EC 1.2.1.59
   Glyceraldehyde 3-phosphate + NAD+ + Phosphate <=> 3-Phospho-D-glyceroyl phosphate + H+ + NADH  (cytosol)
   Genes: WP_062138997.1

9. Phosphoglycerate kinase (PGK), EC 2.7.2.3
   3-Phospho-D-glycerate + ATP <=> 3-Phospho-D-glyceroyl phosphate + ADP  (cytosol)
   Genes: WP_062140006.1

10. Phosphoglycerate mutase (PGM), EC 5.4.2.12
   D-Glycerate 2-phosphate <=> 3-Phospho-D-glycerate  (cytosol)
   Genes: WP_062138828.1 or WP_062139510.1

11. Glycogen phosphorylase (GLCP)
   Glycogen + Phosphate => D-Glucose 1-phosphate  (cytosol)

12. Glucose-1-phosphate adenylyltransferase (GLGC), EC 2.7.7.27
   ATP + D-Glucose 1-phosphate + H+ => ADPglucose + Diphosphate  (cytosol)
   Genes: WP_062139339.1

13. Glycogen synthase (ADPGlc) (GLCS1), EC 2.4.1.21
   ADPglucose => ADP + Glycogen + H+  (cytosol)

Genes: WP_062138988.1, WP_062140930.1, WP_062138997.1, WP_062139339.1, WP_062140110.1, WP_062140466.1, WP_062140006.1, WP_062138828.1, WP_062139510.1, WP_062139022.1, WP_062140709.1, WP_062140776.1